Organism: Nesospiza acunhae. Proteins placed by automatic annotation (unreviewed entries).

Member: phosphoenolpyruvate carboxykinase (GTP) (EC 4.1.1.32). Genes: Pck1 (NESACU_R11362, A0A7K7RP17)
  oxaloacetate + GTP = phosphoenolpyruvate + GDP + CO2 [RHEA:10388]
  L-seryl-[protein] + GTP = O-phospho-L-seryl-[protein] + GDP + H(+) [RHEA:64020]
Member: fructose-bisphosphatase (EC 3.1.3.11). Genes: Fbp2 (NESACU_R14780, A0A7K7RZR9), Fbp1 (NESACU_R14779, A0A7K7S203)
  beta-D-fructose 1,6-bisphosphate + H2O = beta-D-fructose 6-phosphate + phosphate [RHEA:11064]
Member: glucose-6-phosphatase (EC 3.1.3.9). Genes: G6pc2 (NESACU_R09392, A0A7K7RC21), G6pc (NESACU_R14435, A0A7K7S515)
  D-glucose 6-phosphate + H2O = D-glucose + phosphate [RHEA:16689]
Member: triose-phosphate isomerase (EC 5.3.1.1); methylglyoxal synthase (EC 4.2.3.3). Genes: Tpi1 (NESACU_R00191, A0A7K7S5Z2)
  D-glyceraldehyde 3-phosphate = dihydroxyacetone phosphate [RHEA:18585]
  dihydroxyacetone phosphate = methylglyoxal + phosphate [RHEA:17937]

Pathway: gluconeogenesis (carbohydrate biosynthesis) in Nesospiza acunhae.
